(R)-mevalonate degradation in Enterococcus aquimarinus

Class: Metabolic intermediate metabolism. Proteins placed by automatic annotation (unreviewed entries).

Sub-pathway: (S)-3-hydroxy-3-methylglutaryl-CoA from (R)-mevalonate
Step 1 of 1: hydroxymethylglutaryl-CoA reductase (EC 1.1.1.88). Genes: RU93_GL000004 (A0A1L8QX80)
  (R)-mevalonate + 2 NAD(+) + CoA = (3S)-3-hydroxy-3-methylglutaryl-CoA + 2 NADH + 2 H(+) [RHEA:14833]
